DTDP-L-rhamnose biosynthesis in Pseudomonas poae

Class: Carbohydrate biosynthesis. Proteins placed by automatic annotation (unreviewed entries).

Member: dTDP-4-dehydrorhamnose 3,5-epimerase (EC 5.1.3.13). Genes: rfbC (CQZ99_16100, A0A2S9ELJ9)
  dTDP-4-dehydro-6-deoxy-alpha-D-glucose = dTDP-4-dehydro-beta-L-rhamnose [RHEA:16969]
Member: dTDP-4-dehydrorhamnose reductase (EC 1.1.1.133). Genes: CQZ99_20565 (A0A2S9EFP0), rfbD (CQZ99_16095, A0A2S9ELD2)
  dTDP-beta-L-rhamnose + NADP(+) = dTDP-4-dehydro-beta-L-rhamnose + NADPH + H(+) [RHEA:21796]
